Protein biosynthesis > ribosome biogenesis > large ribosomal subunit (LSU) > LSU proteome > component RPL34
Elaeis guineensis, MapMan bin assignment (PLAZA 5.0)

Identifier: 17.1.2.1.34
Parent bin: Protein biosynthesis > ribosome biogenesis > large ribosomal subunit (LSU) > LSU proteome

Genes assigned to this bin (4):
- p5.00_sc00049_p0011
- p5.00_sc00035_p0066
- p5.00_sc00027_p0033
- p5.00_sc00487_p0007
